Organism: Salinimonas sediminis N102, genome GCF_003429285.1 (Gammaproteobacteria); 12 of 16 orthologous groups of one pathway present.

- RsmA, 16S rRNA A1518 and A1519 N6-dimethyltransferase RsmA/KsgA/DIM1 (COG0030; EC 2.1.1.182): D0Y50_RS03085 (WP_108565442.1, 276 aa)
  adenosine(1518)/adenosine(1519) in 16S rRNA + 4 S-adenosyl-L-methionine = N(6)-dimethyladenosine(1518)/N(6)-dimethyladenosine(1519) in 16S rRNA + 4 S-adenosyl-L-homocysteine + 4 H(+)
- RsmB, 16S rRNA C967 or C1407 C5-methylase, RsmB/RsmF family (COG0144; EC 2.1.1.176): D0Y50_RS19300 (WP_117318552.1, 437 aa)
  cytidine(967) in 16S rRNA + S-adenosyl-L-methionine = 5-methylcytidine(967) in 16S rRNA + S-adenosyl-L-homocysteine + H(+)
- RsmC, 16S rRNA G1207 or 23S rRNA G1835 methylase RsmC/RlmG (COG2813; EC 2.1.1.172;EC 2.1.1.174): D0Y50_RS02615 (WP_117315341.1, 397 aa), D0Y50_RS18125 (WP_232366307.1, 360 aa)
  guanosine(1207) in 16S rRNA + S-adenosyl-L-methionine = N(2)-methylguanosine(1207) in 16S rRNA + S-adenosyl-L-homocysteine + H(+); guanosine(1835) in 23S rRNA + S-adenosyl-L-methionine = N(2)-methylguanosine(1835) in 23S rRNA + S-adenosyl-L-homocysteine + H(+)
- RsmD, 16S rRNA G966 N2-methylase RsmD (COG0742; EC 2.1.1.171): D0Y50_RS17285 (WP_117318181.1, 205 aa)
  guanosine(966) in 16S rRNA + S-adenosyl-L-methionine = N(2)-methylguanosine(966) in 16S rRNA + S-adenosyl-L-homocysteine + H(+)
- RsmE, 16S rRNA U1498 N3-methylase RsmE (COG1385; EC 2.1.1.193): D0Y50_RS14815 (WP_117317659.1, 242 aa)
  uridine(1498) in 16S rRNA + S-adenosyl-L-methionine = N(3)-methyluridine(1498) in 16S rRNA + S-adenosyl-L-homocysteine + H(+)
- RsmG, 16S rRNA G527 N7-methylase RsmG (COG0357; EC 2.1.1.170): D0Y50_RS00060 (WP_218023570.1, 194 aa)
  guanosine(527) in 16S rRNA + S-adenosyl-L-methionine = N(7)-methylguanosine(527) in 16S rRNA + S-adenosyl-L-homocysteine
- RmsH, 16S rRNA C1402 N4-methylase RsmH (COG0275; EC 2.1.1.199): D0Y50_RS14745 (WP_117317642.1, 310 aa)
  cytidine(1402) in 16S rRNA + S-adenosyl-L-methionine = N(4)-methylcytidine(1402) in 16S rRNA + S-adenosyl-L-homocysteine + H(+)
- RsmI, 16S rRNA C1402 (ribose-2'-O) methylase RsmI (COG0313; EC 2.1.1.198): D0Y50_RS14985 (WP_117317702.1, 282 aa)
  cytidine(1402) in 16S rRNA + S-adenosyl-L-methionine = 2'-O-methylcytidine(1402) in 16S rRNA + S-adenosyl-L-homocysteine + H(+)
- RimM, 16S rRNA maturation factor RimM (COG0806): D0Y50_RS05760 (WP_117315924.1, 173 aa)
- RsuA, 16S rRNA U516 or 23S rRNA U2605 pseudouridylate synthase RsuA (COG1187; EC 5.4.99.19): D0Y50_RS06455 (WP_117316042.1, 287 aa), D0Y50_RS11060 (WP_108567222.1, 183 aa), D0Y50_RS12115 (WP_117317183.1, 334 aa)
  uridine(516) in 16S rRNA = pseudouridine(516) in 16S rRNA
- YbeY, 16S rRNA maturation RNase YbeY (COG0319): D0Y50_RS06745 (WP_117316098.1, 157 aa)
- RlmE, 16S rRNA U1369 methylase RlmE/FtsJ (COG0293): D0Y50_RS08660 (WP_108566973.1, 209 aa)
Not found in this genome: IMP4 (COG2136), Nop10 (COG2260), Tsr3 (COG2042), GAR1 (COG3277)

Pathway or system: 16S rRNA modification.
